S-adenosyl-L-methionine biosynthesis in Acetobacter okinawensis

Class: Amino-acid biosynthesis. Proteins placed by automatic annotation (unreviewed entries).

Other members. Genes: HK26_04415 (A0A252BY52)
